Organism: Vulcanibacillus modesticaldus. Proteins placed by automatic annotation (unreviewed entries).

Sub-pathway: malonyl-CoA from acetyl-CoA
Step 1 of 1: biotin carboxylase (EC 6.3.4.14). Genes: BHF71_04815 (A0A1D2YRU9)
  N(6)-biotinyl-L-lysyl-[protein] + hydrogencarbonate + ATP = N(6)-carboxybiotinyl-L-lysyl-[protein] + ADP + phosphate + H(+) [RHEA:13501]
Step 1 of 1: acetyl-CoA carboxytransferase (EC 2.1.3.15). Genes: accD (BHF71_06415, A0A1D2YWQ1), accA (BHF71_06420, A0A1D2YWT2)
  N(6)-carboxybiotinyl-L-lysyl-[protein] + acetyl-CoA = N(6)-biotinyl-L-lysyl-[protein] + malonyl-CoA [RHEA:54728]

Pathway: malonyl-CoA biosynthesis (lipid metabolism) in Vulcanibacillus modesticaldus.
